Organism: Strongylocentrotus purpuratus. Proteins placed by automatic annotation (unreviewed entries).

Sub-pathway: zymosterol from lanosterol
Step 5 of 6: 3beta-hydroxysteroid 3-dehydrogenase (EC 1.1.1.270); 17beta-estradiol 17-dehydrogenase (EC 1.1.1.62); 3beta-(or 20alpha)-hydroxysteroid dehydrogenase (EC 1.1.1.210). Genes: LOC588363 (A0A7M7RG97)
  a 3beta-hydroxysteroid + NADP(+) = a 3-oxosteroid + NADPH + H(+) [RHEA:34787]
  3-dehydro-4alpha-methylzymosterol + NADPH + H(+) = 4alpha-methylzymosterol + NADP(+) [RHEA:36379]
  4alpha-methyl-5alpha-cholest-8-en-3-one + NADPH + H(+) = 4alpha-methyl-5alpha-cholest-8-en-3beta-ol + NADP(+) [RHEA:46832]
  5alpha-cholest-8-en-3-one + NADPH + H(+) = 5alpha-cholest-8-en-3beta-ol + NADP(+) [RHEA:46852]
  17beta-estradiol + NADP(+) = estrone + NADPH + H(+) [RHEA:24616]
  zymosterone + NADPH + H(+) = zymosterol + NADP(+) [RHEA:33459]
  5alpha-androstane-3beta,17beta-diol + NADP(+) = 17beta-hydroxy-5alpha-androstan-3-one + NADPH + H(+) [RHEA:16297]
  4alpha-methyl-5alpha-cholest-7-en-3beta-ol + NADP(+) = 4alpha-methyl-5alpha-cholest-7-en-3-one + NADPH + H(+) [RHEA:18409]

Pathway: zymosterol biosynthesis (steroid biosynthesis) in Strongylocentrotus purpuratus.
